A KEGG organism pathway
Organism: Stappia indica (Prokaryotes > Bacteria > Alphaproteobacteria > Stappia)
Projected from a reference pathway through KEGG orthologs, so not all of it need apply to this organism.

[Reactions]
* L-Asparagine => L-Aspartate. L-Asparagine + H2O <=> L-Aspartate + Ammonia (R00485, EC 3.5.1.1). Catalysed by L-asparaginase: GH266_14420; L-asparaginase / beta-aspartyl-peptidase: GH266_03650.
* 3-Cyano-L-alanine => gamma-Glutamyl-beta-cyanoalanine. 3-Cyano-L-alanine + L-Glutamate <=> gamma-Glutamyl-beta-cyanoalanine + H2O (R03970, EC 2.3.2.2). Catalysed by gamma-glutamyltranspeptidase / glutathione hydrolase: GH266_08555, ggt (GH266_12925), ggt (GH266_13085), GH266_07945.
* 3-Aminopropiononitrile => gamma-Glutamyl-beta-aminopropiononitrile. 3-Aminopropiononitrile + L-Glutamate <=> gamma-Glutamyl-beta-aminopropiononitrile + H2O (R03971, EC 2.3.2.2). Catalysed by gamma-glutamyltranspeptidase / glutathione hydrolase: GH266_08555, ggt, GH266_07945.
* Glycine <=> L-Serine. 5,10-Methylenetetrahydrofolate + Glycine + H2O <=> Tetrahydrofolate + L-Serine (R00945, EC 2.1.2.1). Catalysed by glycine hydroxymethyltransferase: GH266_00485.

The pathway described above: Cyanoamino acid metabolism - Stappia indica
KEGG pathway siw00460
Class: Metabolism > Metabolism of other amino acids
